cAMP signaling pathway - Lutra lutra (Eurasian river otter)
KEGG pathway llv04024
Organism: Lutra lutra (Eurasian river otter) (Eukaryotes > Animals > Mammals > Carnivora)
The steps and any description are KEGG's general ones. This genome's genes are matched to them by orthology.
Class: Environmental Information Processing > Signal transduction

Interactions and regulation (reference wiring, genes placed by orthology):
  Key: -> activation, -| inhibition, => induced expression, =| repressed expression, --- binding, -+- dissociation, ..> indirect effect, -/- lost interaction, ... state change.
  Prostaglandin I2 -> ADRB1 group (ADRB1, ADRB2, DRD1, DRD5, ADORA2A, HTR4, HTR6, PTGER2, ADCYAP1R1, CRHR1, CRHR2, LHCGR, TSHR, MC2R, GLP1R, GPR119, FSHR, GIPR, NPR1)
  ADRB1 group -> 125108177 [GNAS]/125108178 [GNAS]
  125108177 [GNAS]/125108178 [GNAS] -> ADCY1 group (ADCY1, ADCY2, ADCY3, ADCY4, ADCY5, ADCY6, ADCY7, ADCY8, ADCY9)
  ADCY1 group -> 3',5'-Cyclic AMP
  3',5'-Cyclic AMP -> HCN2/HCN4; CNGA1 group (CNGA1, CNGA2, CNGA3, CNGA4, CNGB1, CNGB3); RAPGEF3/RAPGEF4; PRKACA/PRKACB; POPDC1/POPDC2/POPDC3
  RAPGEF3/RAPGEF4 -> RRAS/RRAS2; MAPK8/MAPK10/MAPK9; RAP1A/RAP1B/125106325 [RAP1B]
  RRAS/RRAS2 -> PLD2/PLD1; PLCE1
  PLCE1 -> Diacylglycerol; D-myo-Inositol 1,4,5-trisphosphate
  PLD2/PLD1 -> Phosphatidate
  RAP1A/RAP1B/125106325 [RAP1B] -> PLCE1; TIAM1; VAV2/VAV1/VAV3; ARAP3; AFDN; PIK3CD group (PIK3CD, PIK3CA, PIK3CB, PIK3R2, PIK3R3, PIK3R1); BRAF; RAF1
  VAV2/VAV1/VAV3 -> RAC1 group (RAC1, RAC2, RAC3, 125101158 [RAC1])
  RAC1 group -> PAK1
  TIAM1 -> RAC1 group
  ARAP3 -| RHOA
  BRAF -> MAP2K1/MAP2K2 (phosphorylation)
  MAP2K1/MAP2K2 -> MAPK1/MAPK3 (phosphorylation)
  MAPK1/MAPK3 -> CREB1 group (CREB1, CREB3L1, CREB3L2, CREB3, CREB3L4, CREB3L3, CREB5) (phosphorylation)
  CREB1 group => BDNF; FOS; JUN
  RAF1 -> MAP2K1/MAP2K2 (phosphorylation)
  PIK3CD group -> AKT3/AKT2/AKT1 (indirect effect)
  PRKACA/PRKACB -> SOX9; ORAI1
  PRKACA/PRKACB -| BAD; RHOA; GLI3; RAF1 (phosphorylation)
  PRKACA/PRKACB -> PPP1R1B; the complex of CREBBP/EP300 + CREB1 group; the complex of NFKB1/RELA + NFKBIA; PPARA; PLN; RYR2; GRIN1 group (GRIN1, GRIN2A, GRIN2B, GRIN2C, GRIN2D, GRIN3A, GRIN3B); GRIA1 group (GRIA1, GRIA2, GRIA3, GRIA4); CFTR; SLC9A1; ATP2B4 group (ATP2B4, ATP2B3, ATP2B1, ATP2B2); CACNA1C group (CACNA1C, CACNA1D, CACNA1F, CACNA1S); PDE3A group (PDE3A, PDE3B, PDE4C, PDE4A, PDE4B, PDE4D, PDE10A); LIPE; TNNI3 (phosphorylation)
  PPP1R1B -| PPP1CA/PPP1CC/PPP1CB
  PPP1CA/PPP1CC/PPP1CB -| CREB1 group
  GLI3 => GLI1; PTCH1; HHIP
  PPARA => ACOX1/ACOX3
  SOX9 => AMH
  RHOA -> ROCK1/ROCK2
  ROCK1/ROCK2 -| PPP1R12A (phosphorylation)
  PPP1R12A -| MYL9 (dephosphorylation)
  POPDC1/POPDC2/POPDC3 --- KCNK2
  Oleoylethanolamide -> ADRB1 group
  L-Adrenaline -> ADRB1 group; ADRB2 group (ADRB2, HTR1E, CHRM1, CHRM2, DRD2, GABBR2, GABBR1, ADORA1, EDNRA, NPY1R, SSTR1, SSTR2, SSTR5, HCAR1, HCAR2, SUCNR1, PTGER3, OXTR, GHSR)
  ADRB2 group -> GNAI2/GNAI1/GNAI3
  GNAI2/GNAI1/GNAI3 -| ADCY1 group
  VIP -> ADRB1 group
  GCG -> ADRB1 group
  GPHA2/GPHB5 -> ADRB1 group
  L-Noradrenaline -> ADRB1 group; ADRB2 group
  CGA/TSHB -> ADRB1 group
  GIP -> ADRB1 group
  NPPA -> ADRB1 group
  CRH -> ADRB1 group
  CGA/FSHB -> ADRB1 group
  ADCYAP1 -> ADRB1 group
  POMC -> ADRB1 group
  CGA/LHB -> ADRB1 group
  Serotonin -> ADRB1 group; ADRB2 group
  HCO3- -> ADCY10/125102710 [ADCY10]
  ADCY10/125102710 [ADCY10] -> 3',5'-Cyclic AMP
  Calcium cation -> ADCY10/125102710 [ADCY10]
  Dopamine -> ADRB1 group; ADRB2 group
  3-Hydroxyoctanoate -> ADRB2 group
  4-Aminobutanoate -> ADRB2 group
  EDN1/EDN2/EDN3 -> ADRB2 group
  (S)-Lactate -> ADRB2 group
  SST -> ADRB2 group
  Adenosine -> ADRB1 group; ADRB2 group
  Acetylcholine -> ADRB2 group
  (R)-3-Hydroxybutanoate -> ADRB2 group
  Succinate -> ADRB2 group
  Prostaglandin E2 -> ADRB1 group; ADRB2 group
  NPY -> ADRB2 group
  GHRL -> ADRB2 group
  OXT -> ADRB2 group
  Calcium cation -> CALM3 group (CALM3, CALML6, CALML4, CALM1, CALM2, 125092830 [CALM], 125097532 [CALM], 125099896 [CALM], 125107709 [CALM])
  CALM3 group -> ADCY1 group
  CAMK2B group (CAMK2B, CAMK2G, CAMK2D, CAMK2A, CAMK4) -| ADCY1 group
  CAMK2B group -| PDE3A group (phosphorylation)
  NFKB1/RELA => AMH

Genes:
  ACOX1 (125086641): peroxisomal acyl-coenzyme A oxidase 1 isoform X1 [K00232; EC 1.3.3.6]
  ACOX3 (125093501): peroxisomal acyl-coenzyme A oxidase 3-like [K00232; EC 1.3.3.6]
  PIK3CD (125096824): phosphatidylinositol 4,5-bisphosphate 3-kinase catalytic subunit delta isoform isoform X1 [K00922; EC 2.7.1.153]
  PIK3CA (125100627): phosphatidylinositol 4,5-bisphosphate 3-kinase catalytic subunit alpha isoform [K00922; EC 2.7.1.153]
  PIK3CB (125103868): phosphatidylinositol 4,5-bisphosphate 3-kinase catalytic subunit beta isoform [K00922; EC 2.7.1.153]
  PLD2 (125087157): phospholipase D2 isoform X1 [K01115; EC 3.1.4.4]
  PLD1 (125100378): phospholipase D1 isoform X1 [K01115; EC 3.1.4.4]
  125085919: sodium/potassium-transporting ATPase subunit alpha-2 isoform X1 [K01539; EC 7.2.2.13]
  125086256: sodium/potassium-transporting ATPase subunit alpha-4 isoform X1 [K01539; EC 7.2.2.13]
  ATP1A3 (125089713): sodium/potassium-transporting ATPase subunit alpha-3 [K01539; EC 7.2.2.13]
  ATP1A1 (125097511): sodium/potassium-transporting ATPase subunit alpha-1 [K01539; EC 7.2.2.13]
  ATP1B1 (125085446): sodium/potassium-transporting ATPase subunit beta-1 [K01540]
  ATP1B2 (125087038): sodium/potassium-transporting ATPase subunit beta-2 [K01540]
  ATP1B4 (125092004): protein ATP1B4 isoform X1 [K01540]
  ATP1B3 (125098204): sodium/potassium-transporting ATPase subunit beta-3-like [K01540]
  BAD (125079150): Bcl-2-antagonist of cell death [K02158]
  CALM3 (125089454): calmodulin-1 [K02183]
  125092830: calmodulin-1 [K02183]
  CALML6 (125097034): calmodulin-like protein 6 [K02183]
  125097532: calmodulin-1-like [K02183]
  125099896: calmodulin-1-like [K02183]
  CALML4 (125104272): calmodulin-like protein 4 isoform X1 [K02183]
  CALM1 (125104293): calmodulin-1 [K02183]
  125107709: calmodulin-like protein 3 [K02183]
  CALM2 (125109105): calmodulin-1 [K02183]
  NFKB1 (125093224): nuclear factor NF-kappa-B p105 subunit isoform X1 [K02580]
  PIK3R2 (125082268): phosphatidylinositol 3-kinase regulatory subunit beta [K02649]
  PIK3R3 (125097558): phosphatidylinositol 3-kinase regulatory subunit gamma [K02649]
  PIK3R1 (125099801): phosphatidylinositol 3-kinase regulatory subunit alpha isoform X1 [K02649]
  F2R (125100525): coagulation factor II (thrombin) receptor [K03914]
  CHRM1 (125079089): muscarinic acetylcholine receptor M1 [K04129]
  CHRM2 (125081169): muscarinic acetylcholine receptor M2 [K04130]
  ADRB1 (125084967): adrenergic receptor beta-1 [K04141]
  ADRB2 (125100281): adrenergic receptor beta-2 [K04142]
  DRD1 (125099956): D(1A) dopamine receptor isoform X1 [K04144]
  DRD2 (125080012): D(2) dopamine receptor isoform X1 [K04145]
  HTR1E (125102498): 5-hydroxytryptamine receptor 1E [K04153]
  HTR4 (125100907): 5-hydroxytryptamine receptor 4 [K04160]
  HTR6 (125097731): 5-hydroxytryptamine receptor 6 [K04162]
  EDNRA (125093020): endothelin receptor type A [K04197]
  MC2R (125082654): melanocortin 2 receptor [K04200]
  NPY1R (125093080): neuropeptide Y receptor type 1 [K04204]
  SSTR1 (125105532): somatostatin receptor 1 [K04217]
  SSTR2 (125086822): somatostatin receptor 2 [K04218]
  SSTR5 (125090816): somatostatin receptor 5 [K04221]
  OXTR (125109258): oxytocin receptor [K04229]
  FSHR (125108913): LOW QUALITY PROTEIN: follicle-stimulating hormone receptor-like [K04247]
  LHCGR (125108531): lutropin-choriogonadotropic hormone receptor isoform X1 [K04248]
  TSHR (125105218): thyrotropin receptor [K04249]
  PTGER2 (125105352): prostaglandin E receptor 2 [K04259]
  PTGER3 (125098215): prostaglandin E receptor 3 [K04260]
  ADORA1 (125085965): adenosine receptor A1 [K04265]
  ADORA2A (125081839): adenosine receptor A2a isoform X1 [K04266]
  GHSR (125081654): growth hormone secretagogue receptor [K04284]
  PRKACA (125083608): cAMP-dependent protein kinase catalytic subunit alpha isoform X1 [K04345; EC 2.7.11.11]
  PRKACB (125097539): cAMP-dependent protein kinase catalytic subunit beta isoform X1 [K04345; EC 2.7.11.11]
  RAPGEF4 (125095734): rap guanine nucleotide exchange factor 4 isoform X1 [K04351]
  RAP1A (125096746): Ras-related protein Rap-1A [K04353]
  BDNF (125079596): brain-derived neurotrophic factor [K04355]
  BRAF (125080584): serine/threonine-protein kinase B-raf isoform X1 [K04365; EC 2.7.11.1]
  RAF1 (125108469): RAF proto-oncogene serine/threonine-protein kinase isoform X1 [K04366; EC 2.7.11.1]
  MAP2K1 (125105594): dual specificity mitogen-activated protein kinase kinase 1 isoform X1 [K04368; EC 2.7.12.2]
  MAP2K2 (125086704): dual specificity mitogen-activated protein kinase kinase 2 [K04369; EC 2.7.12.2]
  MAPK1 (125081690): mitogen-activated protein kinase 1 [K04371; EC 2.7.11.24]
  MAPK3 (125090203): mitogen-activated protein kinase 3 [K04371; EC 2.7.11.24]
  FOS (125105343): protein c-Fos [K04379]
  RAC1 (125090900): ras-related C3 botulinum toxin substrate 1 [K04392]
  125101158: ras-related C3 botulinum toxin substrate 1-like [K04392]
  PAK1 (125080073): serine/threonine-protein kinase PAK 1 [K04409; EC 2.7.11.1]
  MAPK8 (125084526): mitogen-activated protein kinase 8 isoform X1 [K04440; EC 2.7.11.24]
  MAPK10 (125093137): mitogen-activated protein kinase 10 isoform X1 [K04440; EC 2.7.11.24]
  MAPK9 (125099732): mitogen-activated protein kinase 9 isoform X1 [K04440; EC 2.7.11.24]
  JUN (125098159): transcription factor Jun [K04448]
  AKT3 (125086439): RAC-gamma serine/threonine-protein kinase isoform X1 [K04456; EC 2.7.11.1]
  AKT2 (125089561): RAC-beta serine/threonine-protein kinase isoform X1 [K04456; EC 2.7.11.1]
  AKT1 (125104283): RAC-alpha serine/threonine-protein kinase [K04456; EC 2.7.11.1]
  CREBBP (125091150): CREB-binding protein isoform X1 [K04498; EC 2.3.1.48]
  EP300 (125106189): histone acetyltransferase p300 [K04498; EC 2.3.1.48]
  RHOA (125080203): transforming protein RhoA [K04513]
  ROCK1 (125081945): rho-associated protein kinase 1 isoform X1 [K04514; EC 2.7.11.39]
  CAMK2B (125080735): calcium/calmodulin-dependent protein kinase type II subunit beta isoform X1 [K04515; EC 2.7.11.17]
  CAMK2G (125084354): calcium/calmodulin-dependent protein kinase type II subunit gamma isoform X1 [K04515; EC 2.7.11.17]
  CAMK2D (125093303): calcium/calmodulin-dependent protein kinase type II subunit delta isoform X1 [K04515; EC 2.7.11.17]
  CAMK2A (125100120): calcium/calmodulin-dependent protein kinase type II subunit alpha isoform X1 [K04515; EC 2.7.11.17]
  CRHR1 (125087989): corticotropin releasing hormone receptor 1 [K04578]
  CRHR2 (125081165): corticotropin releasing hormone receptor 2 [K04579]
  GIPR (125089654): gastric inhibitory polypeptide receptor [K04580]
  GLP1R (125102953): glucagon-like peptide 1 receptor [K04581]
  ADCYAP1R1 (125080955): pituitary adenylate cyclase-activating polypeptide type I receptor [K04587]
  GABBR2 (125083887): gamma-aminobutyric acid type B receptor [K04615]
  GABBR1 (125102131): gamma-aminobutyric acid type B receptor [K04615]
  GNAI2 (125079775): guanine nucleotide-binding protein G(i) subunit alpha-2 [K04630]
  GNAI1 (125081463): guanine nucleotide-binding protein G(i) subunit alpha-1 [K04630]
  GNAI3 (125097631): guanine nucleotide-binding protein G(i) subunit alpha-3 [K04630]
  125108177: LOW QUALITY PROTEIN: guanine nucleotide-binding protein G(s) subunit alpha isoforms XLas-like [K04632]
  125108178: neuroendocrine secretory protein 55 [K04632]
  AMH (125088947): anti-mullerian hormone [K04665]
  NFKBIA (125105211): NF-kappa-B inhibitor alpha [K04734]
  RELA (125078405): transcription factor p65 isoform X1 [K04735]
  CACNA1C (125107204): voltage-dependent calcium channel L type alpha-1C [K04850]
  CACNA1D (125078710): voltage-dependent calcium channel L type alpha-1D [K04851]
  CACNA1F (125091668): voltage-dependent calcium channel L type alpha-1F [K04853]
  CACNA1S (125086002): voltage-dependent calcium channel L type alpha-1S [K04857]
  KCNK2 (125086380): potassium channel subfamily K member 2 [K04913]
  CNGA1 (125093699): cyclic nucleotide gated channel alpha 1 [K04948]
  CNGA2 (125092236): cyclic nucleotide gated channel alpha 2 [K04949]
  CNGA3 (125110035): cyclic nucleotide gated channel alpha 3 [K04950]
  CNGA4 (125079642): cyclic nucleotide gated channel alpha 4 [K04951]
  CNGB1 (125090011): cyclic nucleotide gated channel beta 1 [K04952]
  CNGB3 (125099019): cyclic nucleotide gated channel beta 3 [K04953]
  HCN2 (125087439): hyperpolarization activated cyclic nucleotide-gated potassium channel 2 [K04955]
  HCN4 (125105645): hyperpolarization activated cyclic nucleotide-gated potassium channel 4 [K04957]
  RYR2 (125084581): ryanodine receptor 2 [K04962]
  CFTR (125081083): cystic fibrosis transmembrane conductance regulator isoform X1 [K05031; EC 5.6.1.6]
  GRIA1 (125100568): glutamate receptor 1 isoform X1 [K05197]
  GRIA2 (125093104): glutamate receptor 2 isoform X1 [K05198]
  GRIA3 (125092047): glutamate receptor 3 [K05199]
  GRIA4 (125078340): glutamate receptor 4 isoform X1 [K05200]
  GRIN1 (125083753): glutamate receptor ionotropic, NMDA 1 [K05208]
  GRIN2A (125090978): glutamate receptor ionotropic, NMDA 2A [K05209]
  GRIN2B (125107946): glutamate receptor ionotropic, NMDA 2B [K05210]
  GRIN2C (125088031): glutamate receptor ionotropic, NMDA 2C [K05211]
  GRIN2D (125089770): glutamate receptor ionotropic, NMDA 2D [K05212]
  GRIN3A (125083499): glutamate receptor ionotropic, NMDA 3A [K05213]
  GRIN3B (125087274): glutamate receptor ionotropic, NMDA 3B [K05214]
  EDN3 (125109378): endothelin-3 [K05227]
  POMC (125109273): proopiomelanocortin [K05228]
  NPY (125080984): pro-neuropeptide Y [K05232]
  SST (125082311): somatostatin [K05237]
  OXT (125109240): oxytocin-neurophysin 1 [K05243]
  FSHB (125080146): follitropin subunit beta [K05250]
  TSHB (125099052): thyrotropin subunit beta [K05251]
  GHRL (125108693): ghrelin [K05254]
  CRH (125098190): corticotropin-releasing hormone [K05256]
  GIP (125087633): gastric inhibitory polypeptide [K05258]
  GCG (125095827): glucagon [K05259]
  ADCYAP1 (125082186): pituitary adenylate cyclase-activating polypeptide [K05262]
  VIP (125102634): vasoactive intestinal peptide [K05264]
  ABCC4 (125094759): ATP-binding cassette sub-family C member 4 isoform X1 [K05673]
  AFDN (125102582): afadin [K05702]
  VAV2 (125083191): guanine nucleotide exchange factor VAV [K05730]
  VAV1 (125086186): guanine nucleotide exchange factor VAV [K05730]
  VAV3 (125097010): guanine nucleotide exchange factor VAV [K05730]
  TIAM1 (125095150): T-lymphoma invasion and metastasis-inducing protein 1 [K05731]
  SLC9A1 (125098221): sodium/hydrogen exchanger 1 [K05742]
  DRD5 (125094319): dopamine receptor D5 [K05840]
  ATP2B4 (125085473): plasma membrane calcium-transporting ATPase 4 isoform X1 [K05850; EC 7.2.2.10]
  ATP2B3 (125092065): plasma membrane calcium-transporting ATPase 3 isoform X1 [K05850; EC 7.2.2.10]
  ATP2B1 (125106548): plasma membrane calcium-transporting ATPase 1 isoform X1 [K05850; EC 7.2.2.10]
  ATP2B2 (125108617): plasma membrane calcium-transporting ATPase 2 isoform X1 [K05850; EC 7.2.2.10]
  PLN (125101730): cardiac phospholamban [K05852]
  ATP2A2 (125082008): sarcoplasmic/endoplasmic reticulum calcium ATPase 2 [K05853; EC 7.2.2.10]
  ATP2A3 (125086958): sarcoplasmic/endoplasmic reticulum calcium ATPase 3 isoform X1 [K05853; EC 7.2.2.10]
  ATP2A1 (125090153): sarcoplasmic/endoplasmic reticulum calcium ATPase 1 isoform X1 [K05853; EC 7.2.2.10]
  125107381: LOW QUALITY PROTEIN: sarcoplasmic/endoplasmic reticulum calcium ATPase 3-like [K05853; EC 7.2.2.10]
  PLCE1 (125084562): 1-phosphatidylinositol 4,5-bisphosphate phosphodiesterase epsilon-1 isoform X1 [K05860; EC 3.1.4.11]
  CAMK4 (125099686): calcium/calmodulin-dependent protein kinase type IV isoform X1 [K05869; EC 2.7.11.17]
  CREB1 (125095039): cyclic AMP-responsive element-binding protein 1 isoform X1 [K05870]
  PTCH1 (125083161): patched 1 [K06225]
  GLI3 (125080815): transcriptional activator GLI3 isoform X1 [K06230]
  HHIP (125092997): hedgehog interacting protein [K06231]
  PPP1CA (125079640): serine/threonine-protein phosphatase PP1-alpha catalytic subunit [K06269; EC 3.1.3.16]
  PPP1CC (125082090): serine/threonine-protein phosphatase PP1-gamma catalytic subunit [K06269; EC 3.1.3.16]
  PPP1CB (125109268): serine/threonine-protein phosphatase PP1-beta catalytic subunit [K06269; EC 3.1.3.16]
  PPP1R12A (125106141): LOW QUALITY PROTEIN: protein phosphatase 1 regulatory subunit 12A-like [K06270]
  LIPE (125088629): hormone-sensitive lipase isoform X1 [K07188; EC 3.1.1.79]
  PPARA (125106785): peroxisome proliferator-activated receptor alpha [K07294]
  RRAS (125088514): Ras-related protein R-Ras [K07829]
  RRAS2 (125080162): ras-related protein R-Ras2 [K07830]
  125106325: ras-related protein Rap-1b-like protein [K07836]
  RAP1B (125107556): ras-related protein Rap-1b [K07836]
  RAC2 (125107249): Ras-related C3 botulinum toxin substrate 2 [K07860]
  RAC3 (125086620): Ras-related C3 botulinum toxin substrate 3 [K07861]
  RAPGEF3 (125107069): Rap guanine nucleotide exchange factor 3 [K08014]
  ADCY1 (125081029): adenylate cyclase type 1 isoform X1 [K08041; EC 4.6.1.1]
  ADCY2 (125099871): adenylate cyclase type 2 [K08042; EC 4.6.1.1]
  ADCY3 (125108687): adenylate cyclase type 3 isoform X1 [K08043; EC 4.6.1.1]
  ADCY4 (125104720): adenylate cyclase type 4 isoform X1 [K08044; EC 4.6.1.1]
  ADCY5 (125103305): adenylate cyclase type 5 [K08045; EC 4.6.1.1]
  ADCY6 (125106490): adenylate cyclase type 6 [K08046; EC 4.6.1.1]
  ADCY7 (125088705): adenylate cyclase type 7 isoform X1 [K08047; EC 4.6.1.1]
  ADCY8 (125098951): adenylate cyclase type 8 isoform X1 [K08048; EC 4.6.1.1]
  ADCY9 (125091072): adenylate cyclase type 9 [K08049; EC 4.6.1.1]
  HCAR1 (125082532): hydroxycarboxylic acid receptor 1 [K08401]
  HCAR2 (125082531): hydroxycarboxylic acid receptor 2/3 [K08402]
  GPR119 (125092230): glucose-dependent insulinotropic receptor [K08424]
  LHB (125089666): lutropin subunit beta [K08521]
  CGA (125103297): glycoprotein hormones alpha chain [K08522]
  CREB5 (125080867): cyclic AMP-responsive element-binding protein 5 isoform X1 [K09047]
  CREB3L1 (125079521): cyclic AMP-responsive element-binding protein 3-like protein 1 isoform X1 [K09048]
  CREB3L2 (125080714): cyclic AMP-responsive element-binding protein 3-like protein 2 [K09048]
  CREB3 (125083953): cyclic AMP-responsive element-binding protein 3-like [K09048]
  CREB3L4 (125085653): cyclic AMP-responsive element-binding protein 3-like protein 4 [K09048]
  CREB3L3 (125086626): cyclic AMP-responsive element-binding protein 3-like protein 3 isoform X1 [K09048]
  SUCNR1 (125098932): succinate receptor 1 [K10042]
  ADCY10 (125086085): adenylate cyclase type 10 isoform X1 [K11265; EC 4.6.1.1]
  125102710: adenylate cyclase type 10-like isoform X1 [K11265; EC 4.6.1.1]
  TNNI3 (125089169): troponin I, cardiac muscle [K12044]
  NPR1 (125085832): atrial natriuretic peptide receptor 1 isoform X1 [K12323; EC 4.6.1.2]
  NPPA (125098242): natriuretic peptide A [K12334]
  ARAP3 (125099676): arf-GAP with Rho-GAP domain, ANK repeat and PH domain-containing protein 3 isoform X1 [K12490]
  MYL9 (125108508): myosin regulatory light polypeptide 9 [K12755]
  PDE4C (125082160): cAMP-specific 3',5'-cyclic phosphodiesterase 4C-like isoform X1 [K13293; EC 3.1.4.53]
  PDE4A (125084852): cAMP-specific 3',5'-cyclic phosphodiesterase 4A isoform X1 [K13293; EC 3.1.4.53]
  PDE4B (125097769): cAMP-specific 3',5'-cyclic phosphodiesterase 4B isoform X1 [K13293; EC 3.1.4.53]
  PDE4D (125099735): cAMP-specific 3',5'-cyclic phosphodiesterase 4D isoform X1 [K13293; EC 3.1.4.53]
  PDE3B (125078327): cGMP-inhibited 3',5'-cyclic phosphodiesterase B-like isoform X1 [K13296; EC 3.1.4.17]
  PPP1R1B (125086858): protein phosphatase 1 regulatory subunit 1B isoform X1 [K15494]
  ORAI1 (125081909): calcium release-activated calcium channel protein 1 [K16056]
  EDN1 (125103180): endothelin-1 [K16366]
  EDN2 (125098165): endothelin-2 [K16367]
  GLI1 (125107424): zinc finger protein GLI1 isoform X1 [K16797]
  ROCK2 (125108362): rho-associated protein kinase 2 isoform X1 [K17388; EC 2.7.11.39]
  SOX9 (125087887): transcription factor SOX-9 [K18435]
  PDE10A (125102908): cAMP and cAMP-inhibited cGMP 3',5'-cyclic phosphodiesterase 10A isoform X1 [K18438; EC 3.1.4.17, 3.1.4.35]
  PDE3A (125107039): cGMP-inhibited 3',5'-cyclic phosphodiesterase A isoform X1 [K19021; EC 3.1.4.17]
  POPDC1 (125101734): blood vessel epicardial substance [K21108]
  GPHA2 (125078769): glycoprotein hormone alpha-2 [K25483]
  GPHB5 (125104822): glycoprotein hormone beta-5 [K25484]
  POPDC2 (125097816): popeye domain-containing protein 2 [K26206]
  POPDC3 (125101735): popeye domain-containing protein 3 [K26207]
